One subsystem of EMBL GEMs Algoriphagus vanfongensis DSM 17529, a genome-scale metabolic model of Algoriphagus vanfongensis DSM 17529: 23 reactions and 20 genes.
The model file names no subsystems; reactions are grouped by the subsystem or pathway that their identifiers have in BiGG, VMH, KEGG or MetaCyc, so a group may be only a fragment of its pathway.

reaction | equation | compartment | EC | gene rule | PMID
Acetylornithine deacetylase | N2-Acetyl-L-ornithine + H2O => Acetate + Ornithine | cytosol | 3.5.1.16 | WP_026954025.1 | -
Ornithine carbamoyltransferase | Carbamoyl phosphate + Ornithine <=> L-Citrulline + H+ + Phosphate | cytosol | 2.1.3.3 | WP_026954027.1 | -
Argininosuccinate synthase | L-Aspartate + ATP + L-Citrulline => AMP + N(omega)-(L-Arginino)succinate + H+ + Diphosphate | cytosol | 6.3.4.5 | WP_026954024.1 or WP_026954030.1 | -
Argininosuccinate lyase | N(omega)-(L-Arginino)succinate <=> L-Arginine + Fumarate | cytosol | 4.3.2.1 | WP_026954024.1 | -
Arginine decarboxylase | L-Arginine + H+ => Agmatine + CO2 | cytosol | 4.1.1.19 | WP_026953861.1 | -
Agmatinase | Agmatine + H2O => Putrescine + Urea | cytosol | 3.5.3.11 | WP_026955033.1 | -
Putrescine Transaminase | 2-Oxoglutarate + Putrescine => 4-Aminobutanal + L-Glutamate | cytosol | 2.6.1.82 | - | -
Aminobutyraldehyde dehydrogenase | 4-Aminobutanal + H2O + Nicotinamide adenine dinucleotide => 4-Aminobutanoate + 2 H+ + Nicotinamide adenine dinucleotide - reduced | cytosol | 1.2.1.3 | WP_051316073.1 | -
N-acetylglutamate synthase | Acetyl-CoA + L-Glutamate => N-Acetyl-L-glutamate + Coenzyme A + H+ | cytosol | 2.3.1.1 | - | -
Acetylglutamate kinase | N-Acetyl-L-glutamate + ATP => N-Acetyl-L-glutamyl 5-phosphate + ADP | cytosol | 2.7.2.8 | WP_026954026.1 | -
N-acetyl-g-glutamyl-phosphate reductase | N-Acetyl-L-glutamate 5-semialdehyde + Nicotinamide adenine dinucleotide phosphate + Phosphate <=> N-Acetyl-L-glutamyl 5-phosphate + H+ + Nicotinamide adenine dinucleotide phosphate - reduced | cytosol | 1.2.1.38 | WP_026954029.1 | -
Acetylornithine transaminase | N2-Acetyl-L-ornithine + 2-Oxoglutarate <=> N-Acetyl-L-glutamate 5-semialdehyde + L-Glutamate | cytosol | 2.6.1.11 | WP_026954028.1 or WP_026954460.1 | -
N-acetylornithine deacetylase | N-Acetyl-L-glutamate 5-semialdehyde + H2O => Acetate + L-Glutamate 5-semialdehyde | cytosol | - | WP_026954025.1 | -
L-glutamate 5-semialdehyde dehydratase (spontaneous) | L-Glutamate 5-semialdehyde => 1-Pyrroline-5-carboxylate + H+ + H2O | cytosol | - | none (spontaneous) | -
1-pyrroline-5-carboxylate dehydrogenase | 1-Pyrroline-5-carboxylate + 2 H2O + Nicotinamide adenine dinucleotide => L-Glutamate + H+ + Nicotinamide adenine dinucleotide - reduced | cytosol | 1.5.1.12 | WP_026954311.1 or WP_026955108.1 or WP_026955415.1 | -
Glutamate 5-kinase | ATP + L-Glutamate => ADP + L-Glutamate 5-phosphate | cytosol | 2.7.2.11 | WP_026955635.1 | -
Glutamate-5-semialdehyde dehydrogenase | L-Glutamate 5-phosphate + H+ + Nicotinamide adenine dinucleotide phosphate - reduced => L-Glutamate 5-semialdehyde + Nicotinamide adenine dinucleotide phosphate + Phosphate | cytosol | 1.2.1.41 | WP_026955636.1 | -
Glutamate 5 semialdehyde dehydrogenase | L-Glutamate 5-phosphate + H+ + Nicotinamide adenine dinucleotide - reduced => L-Glutamate 5-semialdehyde + Nicotinamide adenine dinucleotide + Phosphate | cytosol | 1.2.1.41 | WP_026955636.1 | -
Pyrroline-5-carboxylate reductase | 1-Pyrroline-5-carboxylate + 2 H+ + Nicotinamide adenine dinucleotide phosphate - reduced => Nicotinamide adenine dinucleotide phosphate + L-Proline | cytosol | 1.5.1.2 | WP_026953866.1 | -
Proline dehydrogenase | Flavin adenine dinucleotide oxidized + L-Proline => 1-Pyrroline-5-carboxylate + Flavin adenine dinucleotide reduced + H+ | cytosol | 1.5.99.8 | WP_026954311.1 | -
Pyrroline-5-carboxylate reductase(nadh) | 1-Pyrroline-5-carboxylate + 2 H+ + Nicotinamide adenine dinucleotide - reduced => Nicotinamide adenine dinucleotide + L-Proline | cytosol | 1.5.99.8 | WP_026953866.1 | -
Carbamoyl-phosphate synthase (glutamine-hydrolysing) | 2 ATP + L-Glutamine + H2O + Bicarbonate => 2 ADP + Carbamoyl phosphate + L-Glutamate + 2 H+ + Phosphate | cytosol | 6.3.5.5 | WP_026955182.1 or WP_026956473.1 or (WP_026955182.1 and WP_026956473.1) | -
Succinate-semialdehyde dehydrogenase (NADP) | H2O + Nicotinamide adenine dinucleotide phosphate + Succinic semialdehyde => 2 H+ + Nicotinamide adenine dinucleotide phosphate - reduced + Succinate | cytosol | 1.2.1.79 | WP_026955594.1 | -

Genes: WP_051316073.1, WP_026954026.1, WP_026954025.1, WP_026954028.1, WP_026954460.1, WP_026955033.1, WP_026954029.1, WP_026953861.1, WP_026954024.1, WP_026954030.1, WP_026955182.1, WP_026956473.1, WP_026955636.1, WP_026955635.1, WP_026954027.1, WP_026954311.1, WP_026955108.1, WP_026955415.1, WP_026953866.1, WP_026955594.1

Subsystem: Arginine and proline metabolism